Organism: Marchantia polymorpha
Source: MapMan bin assignment (PLAZA 5.0)

Genes assigned to this bin (1):
- Mapoly0039s0077

MapMan bin: RNA processing > organelle machinery > pre-mRNA splicing > mitochondrial RNA splicing > group-II intron splicing > RNA helicase (PMH)
Identifier: 16.11.4.2.1.4
Parent bin: RNA processing > organelle machinery > pre-mRNA splicing > mitochondrial RNA splicing > group-II intron splicing
